# Nicotinate and nicotinamide metabolism - Snodgrassella communis
KEGG pathway scom00760
Organism: Snodgrassella communis (Prokaryotes > Bacteria > Betaproteobacteria > Snodgrassella)
Genes are placed on KEGG's reference pathway by orthology. The organism may not use every step.
Only part of this genome's gene assignments is listed here.
Class: Metabolism > Metabolism of cofactors and vitamins

## Reactions
Nicotinate D-ribonucleotide <=> Deamino-NAD+. ATP + Nicotinate D-ribonucleotide <=> Diphosphate + Deamino-NAD+ (R03005, EC 2.7.7.18). Catalysed by nicotinate-nucleotide adenylyltransferase: nadD (PYG29_02360).
Deamino-NAD+ => NAD+. ATP + Deamino-NAD+ + Ammonia <=> AMP + Diphosphate + NAD+ (R00189, EC 6.3.1.5). Catalysed by NAD+ synthase: nadE (PYG29_07640).
Succinate semialdehyde => Succinate. Succinate semialdehyde + NAD+ + H2O <=> Succinate + NADH + H+ (R00713, EC 1.2.1.16, 1.2.1.24). Catalysed by succinate-semialdehyde dehydrogenase / glutarate-semialdehyde dehydrogenase: PYG29_02930, PYG29_08345, PYG29_08615; succinate-semialdehyde dehydrogenase: PYG29_06120.
Succinate semialdehyde => Succinate. Succinate semialdehyde + NADP+ + H2O <=> Succinate + NADPH + H+ (R00714, EC 1.2.1.16, 1.2.1.79). Catalysed by succinate-semialdehyde dehydrogenase / glutarate-semialdehyde dehydrogenase: PYG29_02930, PYG29_08345, PYG29_08615; succinate-semialdehyde dehydrogenase: PYG29_06120.
Nicotinate D-ribonucleotide <=> Nicotinate. Nicotinate D-ribonucleotide + Diphosphate + ADP + Orthophosphate <=> Nicotinate + 5-Phospho-alpha-D-ribose 1-diphosphate + ATP + H2O + H+ (R01724, EC 6.3.4.21). Catalysed by nicotinate phosphoribosyltransferase: pncB (PYG29_07360).
Nicotinate D-ribonucleotide => Nicotinate D-ribonucleoside. Nicotinate D-ribonucleotide + H2O <=> Nicotinate D-ribonucleoside + Orthophosphate (R03346, EC 3.1.3.5). Catalysed by 5'-nucleotidase: PYG29_01365; 5'/3'-nucleotidase: surE (PYG29_08740).
Nicotinamide D-ribonucleotide <=> NAD+. ATP + Nicotinamide D-ribonucleotide <=> Diphosphate + NAD+ (R00137, EC 2.7.7.18). Catalysed by nicotinate-nucleotide adenylyltransferase: nadD.
NAD+ => NADP+. ATP + NAD+ <=> ADP + NADP+ (R00104, EC 2.7.1.23). Catalysed by NAD+ kinase: PYG29_08935.
NAD+ => Nicotinamide. NAD+ + Histone N6-acetyl-L-lysine + H2O <=> Nicotinamide + Histone-L-lysine + O-Acetyl-ADP-ribose + H+ (R10633, EC 2.3.1.286). Catalysed by NAD-dependent protein deacetylase/lipoamidase: PYG29_04640.
NAD+ => Nicotinamide. NAD+ + Protein N6-acetyl-L-lysine + H2O <=> Nicotinamide + Protein lysine + O-Acetyl-ADP-ribose + H+ (R10634, EC 2.3.1.286). Catalysed by NAD-dependent protein deacetylase/lipoamidase: PYG29_04640.
NAD+ <=> NADP+. NADPH + NAD+ + H+ <=> NADP+ + NADH + H+ (R13176, EC 7.1.1.1). Catalysed by proton-translocating NAD(P)+ transhydrogenase subunit alpha: PYG29_09145; proton-translocating NAD(P)+ transhydrogenase subunit beta: pntB (PYG29_09140).
Nicotinamide D-ribonucleotide => Nicotinate D-ribonucleotide. Nicotinamide D-ribonucleotide + H2O <=> Nicotinate D-ribonucleotide + Ammonia (R02322, EC 3.5.1.42). Catalysed by nicotinamide-nucleotide amidase: PYG29_02175.
Nicotinamide D-ribonucleotide => Nicotinamide-beta-riboside. Nicotinamide D-ribonucleotide + H2O <=> Nicotinamide-beta-riboside + Orthophosphate (R02323, EC 3.1.3.5). Catalysed by 5'-nucleotidase: PYG29_01365; 5'/3'-nucleotidase: surE.
